One subsystem of Path2Models BMID000000141477, a genome-scale metabolic model of Tuber melanosporum (strain Mel28): 11 reactions and 17 genes.
The model assigns no subsystems; reactions are grouped by the KEGG pathway of their KEGG reaction, so a group may be only a fragment of its pathway. Arrows are two-way because the pipeline did not curate directions.

- UDP + MNXM9315 <-> UDP-N-acetyl-alpha-D-glucosamine(2-) + a 1-phosphatidyl-1D-myo-inositol in the intracellular. R05916_c (EC 2.4.1.198), encoded by GSTUM_00010446001 or GSTUM_00010287001 or GSTUM_00003165001 or GSTUM_00001819001 or GSTUM_00000034001 or GSTUM_00011323001.
- H2O + MNXM9315 <-> acetate + MNXM7902 in the intracellular. MNXR16366_i (EC 3.5.1.89), encoded by GSTUM_00007684001.
- H2O + MNXM7902 <-> a 1,2-diacylglycerol-3-phosphate + 6-(alpha-D-glucosazaniumyl)-1D-myo-inositol in the intracellular. glycoprotein-phosphatidylinositol phosphatidohydrolase (EC 3.1.4.50), encoded by GSTUM_00002772001.
- CoA + MNXM9282 <-> MNXM7902 + palmitoyl-CoA in the intracellular. R05918_c (EC 2.3.-.-), encoded by GSTUM_00002775001.
- Dolichyl phosphate + MNXM9293 <-> Dolichyl phosphate D-mannose + MNXM9282 in the intracellular. R05919_c, encoded by GSTUM_00003075001.
- Dolichyl phosphate D-mannose + MNXM9301 <-> MNXM7903 + Dolichyl phosphate in the intracellular. R05922_c (EC 2.4.1.-), encoded by GSTUM_00011236001.
- sn-glycero-3-phosphoethanolamine zwitterion + MNXM7903 <-> MNXM13348 + 1,2-diacyl-sn-glycerol in the intracellular. MNXR60657_i, encoded by GSTUM_00005432001 or GSTUM_00010662001.
- 1,2-diacyl-sn-glycerol + MNXM9300 <-> sn-glycero-3-phosphoethanolamine zwitterion + MNXM9293 in the intracellular. MNXR59964_i (EC 2.7.-.-), encoded by GSTUM_00009065001.
- sn-glycero-3-phosphoethanolamine zwitterion + MNXM9331 <-> MNXM13363 + 1,2-diacyl-sn-glycerol in the intracellular. MNXR59966_i (EC 2.7.-.-), encoded by GSTUM_00006167001.
- Dolichyl phosphate + MNXM9266 <-> Dolichyl phosphate D-mannose + MNXM7903 in the intracellular. MNXR36357_i, encoded by GSTUM_00006440001.
- Dolichyl phosphate + MNXM9301 <-> Dolichyl phosphate D-mannose + MNXM9300 in the intracellular. MNXR36237_i (EC 2.4.1.-), encoded by GSTUM_00003042001.

Genes: GSTUM_00010446001, GSTUM_00010287001, GSTUM_00003165001, GSTUM_00001819001, GSTUM_00000034001, GSTUM_00011323001, GSTUM_00003075001, GSTUM_00005432001, GSTUM_00010662001, GSTUM_00007684001, GSTUM_00011236001, GSTUM_00009065001, GSTUM_00002772001, GSTUM_00002775001, GSTUM_00003042001, GSTUM_00006440001, GSTUM_00006167001

Subsystem: Glycosylphosphatidylinositol(GPI)-anchor biosynthesis